Pyridoxine 5'-phosphate biosynthesis in Chroococcidiopsis thermalis PCC 7203

Class: Cofactor biosynthesis. Proteins placed by automatic annotation (unreviewed entries).

Sub-pathway: pyridoxine 5'-phosphate from D-erythrose 4-phosphate
Step 4 of 5: 4-hydroxythreonine-4-phosphate dehydrogenase (EC 1.1.1.262). Genes: pdxA (Chro_2045, K9TXI9)
  4-(phosphooxy)-L-threonine + NAD(+) = 3-amino-2-oxopropyl phosphate + CO2 + NADH [RHEA:32275]
Step 5 of 5: pyridoxine 5'-phosphate synthase (EC 2.6.99.2). Genes: pdxJ (Chro_1385, K9TXK4), pdxJ (Chro_4954, K9U5H1)
  3-amino-2-oxopropyl phosphate + 1-deoxy-D-xylulose 5-phosphate = pyridoxine 5'-phosphate + phosphate + 2 H2O + H(+) [RHEA:15265]
